MapMan bin: RNA processing > RNA modification > N6-threonylcarbamoylation > mitochondrial tRNA threonylcarbamoyl transferase
Species: Utricularia gibba
Database: MapMan bin assignment (PLAZA 5.0)
Identifier: 16.5.2.3
Parent bin: RNA processing > RNA modification > N6-threonylcarbamoylation

Genes assigned to this bin (1):
- unitig_37.g12896
